Pathway: Homologous recombination - Hymenobacter cellulosivorans
KEGG pathway hcf03440
Organism: Hymenobacter cellulosivorans (Prokaryotes > Bacteria > Bacteroidota > Hymenobacter)
Genes are placed on KEGG's reference pathway by orthology. The organism may not use every step.
Only part of this genome's gene assignments is listed here.
Class: Genetic Information Processing > Replication and repair

Genes
* pnp (MUN80_17715): polyribonucleotide nucleotidyltransferase [K00962; EC 2.7.7.8]
* ruvC (MUN80_14225): crossover junction endodeoxyribonuclease RuvC [K01159; EC 3.1.21.10]
* dnaB (MUN80_20700): replicative DNA helicase [K02314; EC 5.6.2.3]
* dnaB (MUN80_25490): replicative DNA helicase [K02314; EC 5.6.2.3]
* dnaG (MUN80_17035): DNA primase [K02316; EC 2.7.7.101]
* polA (MUN80_06530): DNA polymerase I [K02335; EC 2.7.7.7]
* dnaE (MUN80_25110): DNA polymerase III subunit alpha [K02337; EC 2.7.7.7]
* dnaN (MUN80_14865): DNA polymerase III subunit beta [K02338; EC 2.7.7.7]
* holA (MUN80_17870): DNA polymerase III subunit delta [K02340; EC 2.7.7.7]
* MUN80_00155: DNA polymerase III subunit delta [K02341; EC 2.7.7.7]
* MUN80_17610: GIY-YIG nuclease family protein [K02342; EC 2.7.7.7]
* MUN80_25505: 3'-5' exonuclease [K02342; EC 2.7.7.7]
* dnaX (MUN80_08785): DNA polymerase III subunit gamma/tau [K02343; EC 2.7.7.7]
* MUN80_13770: DNA topoisomerase 3 [K03169; EC 5.6.2.1]
* sbcD (MUN80_11950): DNA repair protein SbcD/Mre11 [K03547]
* ruvB (MUN80_00280): Holliday junction branch migration DNA helicase RuvB [K03551; EC 5.6.2.4]
* recA (MUN80_00445): recombination protein RecA [K03553]
* recO (MUN80_08005): DNA repair protein RecO (recombination protein O) [K03584]
* recF (MUN80_05200): DNA replication and repair protein RecF [K03629]
* recN (MUN80_10850): DNA repair protein RecN (Recombination protein N) [K03631]
* recQ (MUN80_00070): DNA helicase RecQ [K03654; EC 5.6.2.4]
* MUN80_12885: RecQ family ATP-dependent DNA helicase [K03654; EC 5.6.2.4]
* recQ (MUN80_19880): DNA helicase RecQ [K03654; EC 5.6.2.4]
* recG (MUN80_07375): ATP-dependent DNA helicase RecG [K03655; EC 5.6.2.4]
* MUN80_14055: AAA family ATPase [K03657; EC 5.6.2.4]
* MUN80_15925: UvrD-helicase domain-containing protein [K03657; EC 5.6.2.4]
* priA (MUN80_24155): primosomal protein N' [K04066; EC 5.6.2.4]
* recR (MUN80_11695): recombination protein RecR [K06187]
* recJ (MUN80_05260): single-stranded-DNA-specific exonuclease [K07462; EC 3.1.-.-]
